A KEGG organism pathway
Organism: Candidatus Pseudomonas adelgestsugas (Prokaryotes > Bacteria > other Gammaproteobacteria > Pseudomonas)
Derived from the reference map by orthology, which does not show that the pathway is active here.

## Reactions
D-Alanine => D-Alanyl-D-alanine. ATP + 2 D-Alanine <=> ADP + Orthophosphate + D-Alanyl-D-alanine (R01150, EC 6.3.2.4). Catalysed by D-alanine-D-alanine ligase: ddlA (C3B55_00397).
D-Glutamate => UDP-N-acetylmuramoyl-L-alanyl-D-glutamate. ATP + UDP-N-acetylmuramoyl-L-alanine + D-Glutamate <=> ADP + Orthophosphate + UDP-N-acetylmuramoyl-L-alanyl-D-glutamate (R02783, EC 6.3.2.9). Catalysed by UDP-N-acetylmuramoylalanine--D-glutamate ligase: murD (C3B55_00578).
L-Glutamate <=> D-Glutamate (R00260, EC 5.1.1.3). Catalysed by glutamate racemase: murI (C3B55_00410).
LL-2,6-Diaminoheptanedioate <=> meso-2,6-Diaminoheptanedioate (R02735, EC 5.1.1.7). Catalysed by diaminopimelate epimerase: dapF (C3B55_00036).
meso-2,6-Diaminoheptanedioate => L-Lysine. meso-2,6-Diaminoheptanedioate <=> L-Lysine + CO2 (R00451, EC 4.1.1.20). Catalysed by diaminopimelate decarboxylase: lysA (C3B55_00037).

This pathway is D-Amino acid metabolism - Candidatus Pseudomonas adelgestsugas.
KEGG pathway pade00470
Class: Metabolism > Metabolism of other amino acids
